MASTL Facilitates Mitotic Progression

Organism: Canis familiaris
Source: Reactome R-CFA-2465910; GO: regulation of mitotic cell cycle (GO:0007346)

Inferred computationally, by protein orthology, from the curated human pathway; names of forms and residue numbers follow that pathway's proteins.

Part of: Mitotic Prophase

Evidence (PubMed): 16600872, 20538976, 21444715, 22354989, 21164014, 21164013

Steps:

Step 1. MASTL phosphorylates ENSA
Reaction: ENSA + ATP -> p-S67-ENSA + ADP
Compartment: nucleoplasm
Enzyme or catalyst: phospho-MASTL, protein serine/threonine kinase activity (EC 2.7.11.-)
Where:
  p-S67-ENSA: with O-phospho-L-serine at 67
  phospho-MASTL: with O-phospho-L-threonine at 194, O-phospho-L-threonine at 207, O-phospho-L-threonine at 741
Evidence (PubMed): 21164014, 21164013

Genes (2): ENSA, MASTL